Organism: Mucor plumbeus. Proteins placed by automatic annotation (unreviewed entries).

Member: trehalose-phosphatase (EC 3.1.3.12). Genes: INT46_004477 (A0A8H7UVP6)
  alpha,alpha-trehalose 6-phosphate + H2O = alpha,alpha-trehalose + phosphate [RHEA:23420]

Pathway: trehalose biosynthesis (glycan biosynthesis) in Mucor plumbeus.
